Pavir.3KG214400 targets (part 2 of 2)
Panicum virgatum, PlantRegMap

Genes with the motif in their promoter, continued:
Pavir.5NG277900, Pavir.5NG296800, Pavir.5NG312600, Pavir.5NG314500, Pavir.5NG320200, Pavir.5NG320500, Pavir.5NG322600, Pavir.5NG323600, Pavir.5NG333600, Pavir.5NG337900, Pavir.5NG338600, Pavir.5NG342500, Pavir.5NG344900, Pavir.5NG346700, Pavir.5NG355700, Pavir.5NG369800, Pavir.5NG371500, Pavir.5NG383700, Pavir.5NG386000, Pavir.5NG425900, Pavir.5NG432900, Pavir.5NG433300, Pavir.5NG449400, Pavir.5NG461900, Pavir.5NG486600,
Pavir.5NG488600, Pavir.5NG490800, Pavir.5NG490900, Pavir.5NG497800, Pavir.5NG498300, Pavir.5NG509400, Pavir.5NG523400, Pavir.5NG525700, Pavir.5NG525900, Pavir.5NG526500, Pavir.5NG547500, Pavir.5NG548800, Pavir.5NG578400, Pavir.5NG578700, Pavir.5NG580800, Pavir.5NG590200, Pavir.5NG613700, Pavir.5NG616200, Pavir.5NG620400, Pavir.5NG620600, Pavir.5NG627100, Pavir.5NG632200, Pavir.5NG632900, Pavir.5NG642900, Pavir.5NG644200,
Pavir.5NG645000, Pavir.5NG645100, Pavir.5NG647200, Pavir.5NG647400, Pavir.5NG648800, Pavir.6KG008000, Pavir.6KG008600, Pavir.6KG009300, Pavir.6KG011300, Pavir.6KG011400, Pavir.6KG016500, Pavir.6KG017500, Pavir.6KG029800, Pavir.6KG029900, Pavir.6KG030600, Pavir.6KG045900, Pavir.6KG046800, Pavir.6KG046900, Pavir.6KG047100, Pavir.6KG048000, Pavir.6KG048300, Pavir.6KG048600, Pavir.6KG049600, Pavir.6KG052900, Pavir.6KG053000,
Pavir.6KG054000, Pavir.6KG055500, Pavir.6KG067000, Pavir.6KG067800, Pavir.6KG071500, Pavir.6KG075200, Pavir.6KG076100, Pavir.6KG089900, Pavir.6KG106400, Pavir.6KG113100, Pavir.6KG120500, Pavir.6KG129900, Pavir.6KG145400, Pavir.6KG148300, Pavir.6KG153000, Pavir.6KG157700, Pavir.6KG161400, Pavir.6KG177100, Pavir.6KG180000, Pavir.6KG201100, Pavir.6KG203100, Pavir.6KG209900, Pavir.6KG210700, Pavir.6KG217500, Pavir.6KG219100,
Pavir.6KG225300, Pavir.6KG225400, Pavir.6KG225800, Pavir.6KG230000, Pavir.6KG232100, Pavir.6KG234500, Pavir.6KG252900, Pavir.6KG263300, Pavir.6KG263500, Pavir.6KG273600, Pavir.6KG277200, Pavir.6KG290000, Pavir.6KG298200, Pavir.6KG311200, Pavir.6KG312300, Pavir.6KG313000, Pavir.6KG321100, Pavir.6KG321900, Pavir.6KG324000, Pavir.6KG326400, Pavir.6KG331500, Pavir.6KG335100, Pavir.6KG336100, Pavir.6KG338000, Pavir.6KG339300,
Pavir.6KG348500, Pavir.6KG361100, Pavir.6KG400900, Pavir.6KG404300, Pavir.6KG405400, Pavir.6KG406600, Pavir.6NG002700, Pavir.6NG003300, Pavir.6NG013100, Pavir.6NG015300, Pavir.6NG018000, Pavir.6NG038000, Pavir.6NG055900, Pavir.6NG056000, Pavir.6NG071800, Pavir.6NG076100, Pavir.6NG082300, Pavir.6NG084200, Pavir.6NG086300, Pavir.6NG088700, Pavir.6NG100600, Pavir.6NG101400, Pavir.6NG104500, Pavir.6NG107100, Pavir.6NG108000,
Pavir.6NG110100, Pavir.6NG117700, Pavir.6NG121800, Pavir.6NG141400, Pavir.6NG142300, Pavir.6NG143200, Pavir.6NG151500, Pavir.6NG152100, Pavir.6NG170800, Pavir.6NG180000, Pavir.6NG185700, Pavir.6NG189700, Pavir.6NG198600, Pavir.6NG205100, Pavir.6NG207900, Pavir.6NG222300, Pavir.6NG223900, Pavir.6NG228400, Pavir.6NG236100, Pavir.6NG240400, Pavir.6NG246500, Pavir.6NG248000, Pavir.6NG250300, Pavir.6NG253800, Pavir.6NG262700,
Pavir.6NG264000, Pavir.6NG268900, Pavir.6NG269000, Pavir.6NG269100, Pavir.6NG271100, Pavir.6NG294200, Pavir.6NG297000, Pavir.6NG300600, Pavir.6NG343700, Pavir.6NG356800, Pavir.6NG359600, Pavir.7KG017300, Pavir.7KG028300, Pavir.7KG033200, Pavir.7KG036900, Pavir.7KG038300, Pavir.7KG045900, Pavir.7KG066000, Pavir.7KG066400, Pavir.7KG073200, Pavir.7KG084900, Pavir.7KG088400, Pavir.7KG089200, Pavir.7KG091700, Pavir.7KG096400,
Pavir.7KG103200, Pavir.7KG119700, Pavir.7KG120100, Pavir.7KG137300, Pavir.7KG139100, Pavir.7KG141500, Pavir.7KG143600, Pavir.7KG146300, Pavir.7KG147400, Pavir.7KG152200, Pavir.7KG164800, Pavir.7KG179500, Pavir.7KG192400, Pavir.7KG209100, Pavir.7KG218500, Pavir.7KG220100, Pavir.7KG225500, Pavir.7KG228800, Pavir.7KG243500, Pavir.7KG244900, Pavir.7KG248400, Pavir.7KG253900, Pavir.7KG257500, Pavir.7KG258900, Pavir.7KG262300,
Pavir.7KG269500, Pavir.7KG270500, Pavir.7KG280300, Pavir.7KG282600, Pavir.7KG288400, Pavir.7KG297900, Pavir.7KG304200, Pavir.7KG313100, Pavir.7KG315000, Pavir.7KG322600, Pavir.7KG327500, Pavir.7KG327600, Pavir.7KG329400, Pavir.7KG330700, Pavir.7KG331400, Pavir.7KG343800, Pavir.7KG346600, Pavir.7KG348300, Pavir.7KG352300, Pavir.7KG356700, Pavir.7KG357100, Pavir.7KG358400, Pavir.7KG360400, Pavir.7KG360700, Pavir.7KG361800,
Pavir.7KG364500, Pavir.7KG370700, Pavir.7KG371100, Pavir.7KG371900, Pavir.7KG374100, Pavir.7KG376100, Pavir.7KG377100, Pavir.7KG381800, Pavir.7KG382800, Pavir.7KG391500, Pavir.7KG392900, Pavir.7KG408500, Pavir.7KG410400, Pavir.7KG414700, Pavir.7NG003700, Pavir.7NG041800, Pavir.7NG043700, Pavir.7NG047000, Pavir.7NG048300, Pavir.7NG051600, Pavir.7NG054200, Pavir.7NG072100, Pavir.7NG076300, Pavir.7NG077500, Pavir.7NG080600,
Pavir.7NG087500, Pavir.7NG092200, Pavir.7NG092300, Pavir.7NG104800, Pavir.7NG126400, Pavir.7NG147800, Pavir.7NG156500, Pavir.7NG158300, Pavir.7NG160800, Pavir.7NG167300, Pavir.7NG175200, Pavir.7NG175400, Pavir.7NG179800, Pavir.7NG226400, Pavir.7NG241900, Pavir.7NG243300, Pavir.7NG260700, Pavir.7NG266400, Pavir.7NG267400, Pavir.7NG297400, Pavir.7NG300200, Pavir.7NG305500, Pavir.7NG307600, Pavir.7NG312700, Pavir.7NG316400,
Pavir.7NG319000, Pavir.7NG322700, Pavir.7NG323400, Pavir.7NG324400, Pavir.7NG324500, Pavir.7NG348400, Pavir.7NG356000, Pavir.7NG356100, Pavir.7NG365200, Pavir.7NG368700, Pavir.7NG369200, Pavir.7NG369300, Pavir.7NG370600, Pavir.7NG372700, Pavir.7NG378500, Pavir.7NG384100, Pavir.7NG384700, Pavir.7NG393600, Pavir.7NG397700, Pavir.7NG398500, Pavir.7NG399100, Pavir.7NG406300, Pavir.7NG414100, Pavir.7NG415400, Pavir.7NG416500,
Pavir.7NG416700, Pavir.7NG418100, Pavir.7NG419800, Pavir.7NG426100, Pavir.7NG427800, Pavir.7NG428000, Pavir.7NG430300, Pavir.7NG435500, Pavir.7NG441500, Pavir.8KG017800, Pavir.8KG032900, Pavir.8KG050200, Pavir.8KG062100, Pavir.8KG107700, Pavir.8KG110000, Pavir.8KG122500, Pavir.8KG123800, Pavir.8KG130300, Pavir.8KG131600, Pavir.8KG135900, Pavir.8KG139400, Pavir.8KG141100, Pavir.8KG148500, Pavir.8KG157200, Pavir.8KG167700,
Pavir.8KG174900, Pavir.8KG181400, Pavir.8KG189300, Pavir.8KG190500, Pavir.8KG192600, Pavir.8KG222500, Pavir.8KG243600, Pavir.8KG245300, Pavir.8KG248600, Pavir.8KG252200, Pavir.8KG252900, Pavir.8KG268200, Pavir.8KG272000, Pavir.8KG279800, Pavir.8KG281900, Pavir.8KG292900, Pavir.8KG301700, Pavir.8KG305500, Pavir.8KG316700, Pavir.8KG320100, Pavir.8KG323400, Pavir.8KG332000, Pavir.8KG336300, Pavir.8KG339500, Pavir.8KG339800,
Pavir.8KG352600, Pavir.8KG353700, Pavir.8KG357500, Pavir.8KG362500, Pavir.8KG369900, Pavir.8KG379700, Pavir.8KG382200, Pavir.8KG383600, Pavir.8KG390800, Pavir.8KG397400, Pavir.8KG397500, Pavir.8KG399000, Pavir.8NG006500, Pavir.8NG008800, Pavir.8NG013300, Pavir.8NG016300, Pavir.8NG019400, Pavir.8NG021100, Pavir.8NG027200, Pavir.8NG029800, Pavir.8NG041700, Pavir.8NG051600, Pavir.8NG052300, Pavir.8NG052900, Pavir.8NG057700,
Pavir.8NG066100, Pavir.8NG068400, Pavir.8NG082500, Pavir.8NG085600, Pavir.8NG087700, Pavir.8NG098400, Pavir.8NG109300, Pavir.8NG115600, Pavir.8NG121500, Pavir.8NG129000, Pavir.8NG129100, Pavir.8NG134400, Pavir.8NG139800, Pavir.8NG147700, Pavir.8NG147800, Pavir.8NG153000, Pavir.8NG158300, Pavir.8NG164300, Pavir.8NG170100, Pavir.8NG171700, Pavir.8NG180500, Pavir.8NG184600, Pavir.8NG191000, Pavir.8NG196000, Pavir.8NG200200,
Pavir.8NG204100, Pavir.8NG210700, Pavir.8NG219700, Pavir.8NG220900, Pavir.8NG228800, Pavir.8NG233300, Pavir.8NG235400, Pavir.8NG238400, Pavir.8NG248000, Pavir.8NG252300, Pavir.8NG254100, Pavir.8NG260400, Pavir.8NG260800, Pavir.8NG261000, Pavir.8NG287900, Pavir.8NG298200, Pavir.8NG298500, Pavir.8NG310100, Pavir.8NG312500, Pavir.8NG333500, Pavir.8NG333600, Pavir.8NG335000, Pavir.8NG335600, Pavir.8NG335700, Pavir.8NG337000,
Pavir.8NG337100, Pavir.8NG351300, Pavir.8NG352800, Pavir.9KG000200, Pavir.9KG015600, Pavir.9KG015700, Pavir.9KG018200, Pavir.9KG018300, Pavir.9KG018700, Pavir.9KG030700, Pavir.9KG045000, Pavir.9KG046600, Pavir.9KG058900, Pavir.9KG059000, Pavir.9KG061100, Pavir.9KG061300, Pavir.9KG062400, Pavir.9KG075300, Pavir.9KG076100, Pavir.9KG077700, Pavir.9KG082900, Pavir.9KG085400, Pavir.9KG094500, Pavir.9KG112100, Pavir.9KG117000,
Pavir.9KG127700, Pavir.9KG134200, Pavir.9KG141500, Pavir.9KG150900, Pavir.9KG152100, Pavir.9KG154100, Pavir.9KG167400, Pavir.9KG170700, Pavir.9KG181200, Pavir.9KG188200, Pavir.9KG202000, Pavir.9KG203800, Pavir.9KG204200, Pavir.9KG231100, Pavir.9KG232500, Pavir.9KG233200, Pavir.9KG237400, Pavir.9KG238300, Pavir.9KG240600, Pavir.9KG248700, Pavir.9KG260300, Pavir.9KG262000, Pavir.9KG263700, Pavir.9KG268400, Pavir.9KG272600,
Pavir.9KG278000, Pavir.9KG284700, Pavir.9KG287100, Pavir.9KG289900, Pavir.9KG291400, Pavir.9KG300700, Pavir.9KG302700, Pavir.9KG303400, Pavir.9KG308000, Pavir.9KG309700, Pavir.9KG318700, Pavir.9KG321900, Pavir.9KG333300, Pavir.9KG337000, Pavir.9KG338300, Pavir.9KG342900, Pavir.9KG345400, Pavir.9KG345900, Pavir.9KG346700, Pavir.9KG348300, Pavir.9KG349600, Pavir.9KG349700, Pavir.9KG351100, Pavir.9KG355200, Pavir.9KG356800,
Pavir.9KG359800, Pavir.9KG360700, Pavir.9KG372900, Pavir.9KG375400, Pavir.9KG376900, Pavir.9KG382700, Pavir.9KG384700, Pavir.9KG390200, Pavir.9KG394700, Pavir.9KG400100, Pavir.9KG403100, Pavir.9KG407300, Pavir.9KG411800, Pavir.9KG443200, Pavir.9KG453000, Pavir.9KG454300, Pavir.9KG466600, Pavir.9KG466700, Pavir.9KG471500, Pavir.9KG476600, Pavir.9KG481400, Pavir.9KG492500, Pavir.9KG497300, Pavir.9KG498500, Pavir.9KG500100,
Pavir.9KG501700, Pavir.9KG502400, Pavir.9KG503900, Pavir.9KG506200, Pavir.9KG506600, Pavir.9KG506700, Pavir.9KG517900, Pavir.9KG532900, Pavir.9KG541500, Pavir.9KG546200, Pavir.9KG548900, Pavir.9KG553100, Pavir.9KG561500, Pavir.9KG570100, Pavir.9KG571800, Pavir.9KG578600, Pavir.9KG578900, Pavir.9KG579400, Pavir.9KG593400, Pavir.9KG599500, Pavir.9KG603600, Pavir.9KG610400, Pavir.9KG611400, Pavir.9KG620400, Pavir.9KG639000,
Pavir.9KG647200, Pavir.9KG648800, Pavir.9KG651100, Pavir.9KG652900, Pavir.9KG654200, Pavir.9NG001000, Pavir.9NG007300, Pavir.9NG010800, Pavir.9NG011900, Pavir.9NG018400, Pavir.9NG021000, Pavir.9NG021600, Pavir.9NG031900, Pavir.9NG048000, Pavir.9NG074700, Pavir.9NG074800, Pavir.9NG087400, Pavir.9NG087700, Pavir.9NG089100, Pavir.9NG092800, Pavir.9NG093900, Pavir.9NG094000, Pavir.9NG104400, Pavir.9NG108000, Pavir.9NG111000,
Pavir.9NG111400, Pavir.9NG120200, Pavir.9NG120300, Pavir.9NG120400, Pavir.9NG141600, Pavir.9NG145800, Pavir.9NG154200, Pavir.9NG156200, Pavir.9NG161200, Pavir.9NG162000, Pavir.9NG162100, Pavir.9NG166600, Pavir.9NG184200, Pavir.9NG189300, Pavir.9NG198800, Pavir.9NG201900, Pavir.9NG212900, Pavir.9NG215000, Pavir.9NG239700, Pavir.9NG253200, Pavir.9NG255700, Pavir.9NG263600, Pavir.9NG264100, Pavir.9NG264400, Pavir.9NG264500,
Pavir.9NG282300, Pavir.9NG289600, Pavir.9NG290200, Pavir.9NG294600, Pavir.9NG295800, Pavir.9NG299800, Pavir.9NG319300, Pavir.9NG333600, Pavir.9NG335100, Pavir.9NG341500, Pavir.9NG350600, Pavir.9NG363300, Pavir.9NG370900, Pavir.9NG399700, Pavir.9NG400500, Pavir.9NG402200, Pavir.9NG402600, Pavir.9NG402700, Pavir.9NG402900, Pavir.9NG410900, Pavir.9NG413100, Pavir.9NG416400, Pavir.9NG418700, Pavir.9NG420700, Pavir.9NG420900,
Pavir.9NG427400, Pavir.9NG432500, Pavir.9NG437000, Pavir.9NG437600, Pavir.9NG444000, Pavir.9NG444800, Pavir.9NG449000, Pavir.9NG452000, Pavir.9NG456500, Pavir.9NG461700, Pavir.9NG470000, Pavir.9NG471000, Pavir.9NG486500, Pavir.9NG490600, Pavir.9NG493200, Pavir.9NG499800, Pavir.9NG502200, Pavir.9NG503500, Pavir.9NG509800, Pavir.9NG514400, Pavir.9NG521100, Pavir.9NG522000, Pavir.9NG523400, Pavir.9NG530800, Pavir.9NG535100,
Pavir.9NG535800, Pavir.9NG544300, Pavir.9NG548500, Pavir.9NG548600, Pavir.9NG550000, Pavir.9NG555000, Pavir.9NG557400, Pavir.9NG558300, Pavir.9NG563800, Pavir.9NG578900, Pavir.9NG590000, Pavir.9NG590200, Pavir.9NG591300, Pavir.9NG598200, Pavir.9NG602900, Pavir.9NG605300, Pavir.9NG628700, Pavir.9NG630200, Pavir.9NG630500, Pavir.9NG637300, Pavir.9NG640400, Pavir.9NG643300, Pavir.9NG659800, Pavir.9NG668700, Pavir.9NG671000,
Pavir.9NG672400, Pavir.9NG679700, Pavir.9NG689500, Pavir.9NG695800, Pavir.9NG698200, Pavir.9NG700100, Pavir.9NG703400, Pavir.9NG709300, Pavir.9NG715800, Pavir.9NG720500, Pavir.9NG726100, Pavir.9NG728000, Pavir.9NG755000, Pavir.9NG755900, Pavir.9NG758200, Pavir.9NG764700, Pavir.9NG767000, Pavir.9NG767500, Pavir.9NG769000, Pavir.9NG771700, Pavir.9NG775500, Pavir.9NG784700, Pavir.9NG796500, Pavir.9NG799500, Pavir.9NG799600,
Pavir.9NG800300, Pavir.9NG800400, Pavir.9NG804100, Pavir.9NG807100, Pavir.9NG809600, Pavir.9NG814700, Pavir.9NG814800, Pavir.9NG822800, Pavir.9NG832500, Pavir.9NG832800, Pavir.9NG847400, Pavir.9NG852900, Pavir.9NG855100, Pavir.J007000, Pavir.J023000, Pavir.J031900, Pavir.J034100, Pavir.J034400, Pavir.J039700, Pavir.J041900, Pavir.J060000, Pavir.J062400, Pavir.J077700, Pavir.J094800, Pavir.J106000,
Pavir.J110500, Pavir.J111300, Pavir.J125700, Pavir.J126100, Pavir.J133200, Pavir.J144600, Pavir.J145800, Pavir.J152600, Pavir.J158200, Pavir.J162600, Pavir.J172000, Pavir.J179000, Pavir.J188700, Pavir.J194000, Pavir.J196300, Pavir.J204800, Pavir.J206600, Pavir.J214000, Pavir.J228100, Pavir.J238800, Pavir.J252200, Pavir.J254600, Pavir.J266900, Pavir.J283800, Pavir.J285900,
Pavir.J289200, Pavir.J298200, Pavir.J317300, Pavir.J317500, Pavir.J318600, Pavir.J336100, Pavir.J339000, Pavir.J340300, Pavir.J340800, Pavir.J346300, Pavir.J353000, Pavir.J361700, Pavir.J364600, Pavir.J373900, Pavir.J402600, Pavir.J409500, Pavir.J429300, Pavir.J434900, Pavir.J435200, Pavir.J455100, Pavir.J485700, Pavir.J489300, Pavir.J491200, Pavir.J503600, Pavir.J504400,
Pavir.J504500, Pavir.J509800, Pavir.J510600, Pavir.J513100, Pavir.J520200, Pavir.J533400, Pavir.J538600, Pavir.J550200, Pavir.J551400, Pavir.J553400, Pavir.J568800, Pavir.J579500, Pavir.J581400, Pavir.J585700, Pavir.J585800, Pavir.J586700, Pavir.J588400, Pavir.J590600, Pavir.J632800, Pavir.J646200, Pavir.J654500, Pavir.J660400, Pavir.J672300, Pavir.J679700, Pavir.J682400,
Pavir.J682600, Pavir.J690100, Pavir.J696900, Pavir.J703200, Pavir.J716800, Pavir.J722500, Pavir.J725600, Pavir.J726100, Pavir.J727900, Pavir.J729500, Pavir.J729600, Pavir.J730800, Pavir.J737000, Pavir.J748500, Pavir.J752300, Pavir.J753200, Pavir.J757600, Pavir.J765200, Pavir.J774100, Pavir.J775200, Pavir.J785800
